Dimethylallyl diphosphate biosynthesis in Pseudobacter ginsenosidimutans

Class: Isoprenoid biosynthesis. Proteins placed by automatic annotation (unreviewed entries).

Other members. Genes: EV199_4144 (A0A4Q7MUH5)
